A KEGG organism pathway
Organism: Aerococcus loyolae (Prokaryotes > Bacteria > Bacilli > Aerococcus)
Projected from a reference pathway through KEGG orthologs, so not all of it need apply to this organism.

Reactions:
* L-Tyrosine => L-Tyrosyl-tRNA(Tyr). ATP + L-Tyrosine + tRNA(Tyr) <=> AMP + Diphosphate + L-Tyrosyl-tRNA(Tyr) (R02918, EC 6.1.1.1). Catalysed by tyrosyl-tRNA synthetase: tyrS (CJ190_001685).
* L-Alanine => L-Alanyl-tRNA. ATP + L-Alanine + tRNA(Ala) <=> AMP + Diphosphate + L-Alanyl-tRNA (R03038, EC 6.1.1.7). Catalysed by alanyl-tRNA synthetase: alaS (CJ190_005080).
* L-Arginine => L-Arginyl-tRNA(Arg). ATP + L-Arginine + tRNA(Arg) <=> AMP + Diphosphate + L-Arginyl-tRNA(Arg) (R03646, EC 6.1.1.19). Catalysed by arginyl-tRNA synthetase: argS (CJ190_005320).
* L-Asparaginyl-tRNA(Asn) => L-Aspartyl-tRNA(Asn). L-Asparaginyl-tRNA(Asn) + L-Glutamate + Orthophosphate + ADP <=> L-Aspartyl-tRNA(Asn) + L-Glutamine + ATP + H2O (R04212, EC 6.3.5.6). Catalysed by aspartyl-tRNA(Asn)/glutamyl-tRNA(Gln) amidotransferase subunit A: gatA (CJ190_000470); aspartyl-tRNA(Asn)/glutamyl-tRNA(Gln) amidotransferase subunit B: gatB (CJ190_000475); aspartyl-tRNA(Asn)/glutamyl-tRNA(Gln) amidotransferase subunit C: gatC (CJ190_000465).
* L-Cysteine => L-Cysteinyl-tRNA(Cys). ATP + L-Cysteine + tRNA(Cys) <=> AMP + Diphosphate + L-Cysteinyl-tRNA(Cys) (R03650, EC 6.1.1.16). Catalysed by cysteinyl-tRNA synthetase: cysS (CJ190_007840).
* L-Glutamate => L-Glutamyl-tRNA(Gln). ATP + L-Glutamate + tRNA(Gln) <=> AMP + Diphosphate + L-Glutamyl-tRNA(Gln) (R03651, EC 6.1.1.24). Catalysed by nondiscriminating glutamyl-tRNA synthetase: gltX (CJ190_007910).
* Glutaminyl-tRNA => L-Glutamyl-tRNA(Gln). Glutaminyl-tRNA + L-Glutamate + Orthophosphate + ADP <=> L-Glutamyl-tRNA(Gln) + L-Glutamine + ATP + H2O (R03905, EC 6.3.5.7). Catalysed by aspartyl-tRNA(Asn)/glutamyl-tRNA(Gln) amidotransferase subunit A: gatA; aspartyl-tRNA(Asn)/glutamyl-tRNA(Gln) amidotransferase subunit B: gatB; aspartyl-tRNA(Asn)/glutamyl-tRNA(Gln) amidotransferase subunit C: gatC.
* Glycine => Glycyl-tRNA(Gly). ATP + Glycine + tRNA(Gly) <=> AMP + Diphosphate + Glycyl-tRNA(Gly) (R03654, EC 6.1.1.14). Catalysed by glycyl-tRNA synthetase alpha chain: glyQ (CJ190_004790); glycyl-tRNA synthetase beta chain: glyS (CJ190_004785).
* L-Histidine => L-Histidyl-tRNA(His). ATP + L-Histidine + tRNA(His) <=> AMP + Diphosphate + L-Histidyl-tRNA(His) (R03655, EC 6.1.1.21). Catalysed by histidyl-tRNA synthetase: hisS (CJ190_004890).
* L-Isoleucine => L-Isoleucyl-tRNA(Ile). ATP + L-Isoleucine + tRNA(Ile) <=> AMP + Diphosphate + L-Isoleucyl-tRNA(Ile) (R03656, EC 6.1.1.5). Catalysed by isoleucyl-tRNA synthetase: ileS (CJ190_003045).
* L-Leucine => L-Leucyl-tRNA. ATP + L-Leucine + tRNA(Leu) <=> AMP + Diphosphate + L-Leucyl-tRNA (R03657, EC 6.1.1.4). Catalysed by leucyl-tRNA synthetase: leuS (CJ190_006490).
* L-Lysine => L-Lysyl-tRNA. ATP + L-Lysine + tRNA(Lys) <=> AMP + Diphosphate + L-Lysyl-tRNA (R03658, EC 6.1.1.6). Catalysed by lysyl-tRNA synthetase, class II: lysS (CJ190_007255).
* L-Methionine => L-Methionyl-tRNA. ATP + L-Methionine + tRNA(Met) <=> AMP + Diphosphate + L-Methionyl-tRNA (R03659, EC 6.1.1.10). Catalysed by methionyl-tRNA synthetase: metG (CJ190_001690).
* L-Methionyl-tRNA + 10-Formyltetrahydrofolate <=> Tetrahydrofolate + N-Formylmethionyl-tRNA (R03940, EC 2.1.2.9). Catalysed by methionyl-tRNA formyltransferase: fmt (CJ190_002270).
* L-Phenylalanine => L-Phenylalanyl-tRNA(Phe). ATP + L-Phenylalanine + tRNA(Phe) <=> AMP + Diphosphate + L-Phenylalanyl-tRNA(Phe) (R03660, EC 6.1.1.20). Catalysed by phenylalanyl-tRNA synthetase alpha chain: pheS (CJ190_006425); phenylalanyl-tRNA synthetase beta chain: pheT (CJ190_006420).
* L-Proline => L-Prolyl-tRNA(Pro). ATP + L-Proline + tRNA(Pro) <=> AMP + Diphosphate + L-Prolyl-tRNA(Pro) (R03661, EC 6.1.1.15). Catalysed by prolyl-tRNA synthetase: proS (CJ190_001140).
* L-Serine => L-Seryl-tRNA(Ser). ATP + L-Serine + tRNA(Ser) <=> AMP + Diphosphate + L-Seryl-tRNA(Ser) (R03662, EC 6.1.1.11). Catalysed by seryl-tRNA synthetase: serS (CJ190_008895).
* L-Threonine => L-Threonyl-tRNA(Thr). ATP + L-Threonine + tRNA(Thr) <=> AMP + Diphosphate + L-Threonyl-tRNA(Thr) (R03663, EC 6.1.1.3). Catalysed by threonyl-tRNA synthetase: thrS (CJ190_002700).
* L-Tryptophan => L-Tryptophanyl-tRNA(Trp). ATP + L-Tryptophan + tRNA(Trp) <=> AMP + Diphosphate + L-Tryptophanyl-tRNA(Trp) (R03664, EC 6.1.1.2). Catalysed by tryptophanyl-tRNA synthetase: trpS (CJ190_002770).
* L-Valine => L-Valyl-tRNA(Val). ATP + L-Valine + tRNA(Val) <=> AMP + Diphosphate + L-Valyl-tRNA(Val) (R03665, EC 6.1.1.9). Catalysed by valyl-tRNA synthetase: CJ190_002630.
* L-Aspartate => L-Aspartyl-tRNA(Asp). tRNA(Asp) + L-Aspartate + ATP <=> L-Aspartyl-tRNA(Asp) + Diphosphate + AMP (R05577, EC 6.1.1.12). Catalysed by aspartyl-tRNA synthetase: aspS (CJ190_004885).
* L-Glutamate => L-Glutamyl-tRNA(Glu). tRNA(Glu) + L-Glutamate + ATP <=> L-Glutamyl-tRNA(Glu) + Diphosphate + AMP (R05578, EC 6.1.1.24). Catalysed by nondiscriminating glutamyl-tRNA synthetase: gltX.
* L-Serine => L-Seryl-tRNA(Sec). ATP + L-Serine + tRNA(Sec) <=> AMP + Diphosphate + L-Seryl-tRNA(Sec) (R08218, EC 6.1.1.11). Catalysed by seryl-tRNA synthetase: serS.

Other genes on the map:
* CJ190_003465: tRNA-Gly [K14225]

Name of this pathway: Aminoacyl-tRNA biosynthesis - Aerococcus loyolae
KEGG pathway aloy00970
Class: Genetic Information Processing > Translation
